# Folate transport and metabolism - Mycobacterium tuberculosis H37Rv
KEGG pathway mtv04981
Organism: Mycobacterium tuberculosis H37Rv (Prokaryotes > Bacteria > Actinomycetota > Mycobacterium)
Derived from the reference map by orthology, which does not show that the pathway is active here.
Class: Organismal Systems > Digestive system

[Genes]
  RVBD_0992c: 5-formyltetrahydrofolate cyclo-ligase [K01934; EC 6.3.3.2]
  RVBD_2763c: dihydrofolate reductase DfrA [K00287; EC 1.5.1.3]
  RVBD_0070c: serine hydroxymethyltransferase GlyA2 [K00600; EC 2.1.2.1]
  RVBD_1093: serine hydroxymethyltransferase 1 GlyA1 [K00600; EC 2.1.2.1]
  RVBD_2764c: thymidylate synthase ThyA [K00560; EC 2.1.1.45]
  RVBD_2458: homocysteine S-methyltransferase MmuM [K00547; EC 2.1.1.10]
  RVBD_2124c: methionine synthase MetH [K00548; EC 2.1.1.13]
